A KEGG organism pathway
Organism: Asticcacaulis sp. ZE23SCel15 (Prokaryotes > Bacteria > Alphaproteobacteria > Asticcacaulis)
Genes are placed on KEGG's reference pathway by orthology. The organism may not use every step.

[Genes]
- Q1W73_01340: NADP-dependent isocitrate dehydrogenase [K00031; EC 1.1.1.42]
- Q1W73_05095: hydroxymethylglutaryl-CoA lyase [K01640; EC 4.1.3.4]
- Q1W73_08590: catalase [K03781; EC 1.11.1.6]
- Q1W73_09960: catalase [K03781; EC 1.11.1.6]
- Q1W73_00915: superoxide dismutase family protein [K04565; EC 1.15.1.1]
- Q1W73_13320: superoxide dismutase [K04564; EC 1.15.1.1]

This pathway is Peroxisome - Asticcacaulis sp. ZE23SCel15.
KEGG pathway asti04146
Class: Cellular Processes > Transport and catabolism
